Pathway: Protein processing in endoplasmic reticulum - Thioalkalivibrio paradoxus
KEGG pathway tti04141
Organism: Thioalkalivibrio paradoxus (Prokaryotes > Bacteria > other Gammaproteobacteria > Thioalkalivibrio)
Projected from a reference pathway through KEGG orthologs, so not all of it need apply to this organism.
Class: Genetic Information Processing > Folding, sorting and degradation

The endoplasmic reticulum (ER) is a subcellular organelle where proteins are folded with the help of lumenal chaperones. Newly synthesized peptides enter the ER via the sec61 pore and are glycosylated. Correctly folded proteins are packaged into transport vesicles that shuttle them to the Golgi complex. Misfolded proteins are retained within the ER lumen in complex with molecular chaperones. Proteins that are terminally misfolded bind to BiP and are directed toward degradation through the proteasome in a process called ER-associated degradation (ERAD). Accumulation of misfolded proteins in the ER causes ER stress and activates a signaling pathway called the unfolded protein response (UPR). In certain severe situations, however, the protective mechanisms activated by the UPR are not sufficient to restore normal ER function and cells die by apoptosis.

Genes
* THITH_02715: heat shock protein 90 [K04079]
* THITH_01475: heat shock protein Hsp20 [K13993]
* THITH_09185: heat-shock protein [K13993]
* THITH_09190: heat shock Hsp20 [K13993]
